A KEGG organism pathway
Organism: Bacteroides salyersiae (Prokaryotes > Bacteria > Bacteroidota > Bacteroides)
Genes are placed on KEGG's reference pathway by orthology. The organism may not use every step.
Only part of this genome's gene assignments is listed here.

## Reaction sequence 1
1) 3-Phospho-D-glycerate => 3-Phosphonooxypyruvate. 3-Phospho-D-glycerate + NAD+ <=> 3-Phosphonooxypyruvate + NADH + H+ (R01513, EC 1.1.1.95). Catalysed by D-3-phosphoglycerate dehydrogenase / 2-oxoglutarate reductase: K6V25_14560.
2) 3-Phosphonooxypyruvate => O-Phospho-L-serine. O-Phospho-L-serine + 2-Oxoglutarate <=> 3-Phosphonooxypyruvate + L-Glutamate (R04173, EC 2.6.1.52). Catalysed by phosphoserine aminotransferase: serC (K6V25_14555).
3) O-Phospho-L-serine => L-Serine. O-Phospho-L-serine + H2O <=> L-Serine + Orthophosphate (R00582, EC 3.1.3.3). Catalysed by phosphoserine phosphatase: serB (K6V25_15400).

## Reaction sequence 2 (genes listed for only part of it)
1) D-Ribulose 5-phosphate + Formaldehyde => D-arabino-Hex-3-ulose 6-phosphate. Reaction R05338.
2) D-arabino-Hex-3-ulose 6-phosphate => D-Fructose 6-phosphate. Reaction R05339.
3) D-Fructose 6-phosphate => D-Fructose 1,6-bisphosphate. ATP + D-Fructose 6-phosphate <=> ADP + D-Fructose 1,6-bisphosphate (R00756, EC 2.7.1.11). Catalysed by 6-phosphofructokinase 1: pfkA (K6V25_20700); ATP-dependent phosphofructokinase / diphosphate-dependent phosphofructokinase: K6V25_04940.
4) D-Fructose 1,6-bisphosphate <=> D-Glyceraldehyde 3-phosphate. D-Fructose 1,6-bisphosphate <=> Glycerone phosphate + D-Glyceraldehyde 3-phosphate (R01068, EC 4.1.2.13). Catalysed by fructose-bisphosphate aldolase, class II: K6V25_19470; fructose-bisphosphate aldolase, class I: K6V25_19110.

## Further reactions
- Glycine => L-Serine. 5,10-Methylenetetrahydrofolate + Glycine + H2O <=> Tetrahydrofolate + L-Serine (R00945, EC 2.1.2.1). Catalysed by glycine hydroxymethyltransferase: K6V25_14785.
- Hydroxypyruvate => D-Glycerate. D-Glycerate + NAD+ <=> Hydroxypyruvate + NADH + H+ (R01388, EC 1.1.1.29). Catalysed by glycerate dehydrogenase: K6V25_14255.
- 2-Phospho-D-glycerate <=> Phosphoenolpyruvate. 2-Phospho-D-glycerate <=> Phosphoenolpyruvate + H2O (R00658, EC 4.2.1.11). Catalysed by enolase 1/2/3: eno (K6V25_10685).
- Oxaloacetate => (S)-Malate. (S)-Malate + NAD+ <=> Oxaloacetate + NADH + H+ (R00342, EC 1.1.1.37). Catalysed by malate dehydrogenase: mdh (K6V25_00830), K6V25_06745.
- Acetate <=> Acetyl phosphate. ATP + Acetate <=> ADP + Acetyl phosphate (R00315, EC 2.7.2.1). Catalysed by acetate kinase: K6V25_06195.
- Acetyl phosphate <=> Acetyl-CoA. Acetyl-CoA + Orthophosphate <=> CoA + Acetyl phosphate (R00230, EC 2.3.1.8). Catalysed by phosphate acetyltransferase: pta (K6V25_06190).
- Acetate <=> Acetyl-CoA. ATP + Acetate + CoA <=> AMP + Diphosphate + Acetyl-CoA (R00235, EC 6.2.1.1). Catalysed by acetyl-CoA synthetase: K6V25_06460.
- (2R)-3-Sulfolactate => 3-Sulfopyruvate. (2R)-3-Sulfolactate + NAD+ <=> 3-Sulfopyruvate + NADH + H+ (R07136, EC 1.1.1.37). Catalysed by malate dehydrogenase: mdh, K6V25_06745.
- D-Fructose 1,6-bisphosphate => D-Fructose 6-phosphate. D-Fructose 1,6-bisphosphate + H2O <=> D-Fructose 6-phosphate + Orthophosphate (R00762, EC 3.1.3.11). Catalysed by fructose-1,6-bisphosphatase III: K6V25_13215.
- L-Serine => 5,10-Methylenetetrahydromethanopterin. L-Serine + 5,6,7,8-Tetrahydromethanopterin <=> 5,10-Methylenetetrahydromethanopterin + Glycine + H2O (R09099, EC 2.1.2.1). Catalysed by glycine hydroxymethyltransferase: K6V25_14785.
- 2-Phospho-D-glycerate <=> 3-Phospho-D-glycerate (R01518, EC 5.4.2.11, 5.4.2.12). Catalysed by 2,3-bisphosphoglycerate-dependent phosphoglycerate mutase: gpmA (K6V25_19115); 2,3-bisphosphoglycerate-independent phosphoglycerate mutase: gpmI (K6V25_05455); 2,3-bisphosphoglycerate-independent phosphoglycerate mutase: K6V25_07185.

The pathway described above: Methane metabolism - Bacteroides salyersiae
KEGG pathway bsal00680
Class: Metabolism > Energy metabolism

Methane is metabolized principally by methanotrophs and methanogens in the global carbon cycle. Methanotrophs consume methane as the only source of carbon, while methanogens produce methane as a metabolic byproduct. Methylotrophs, which are microorganisms that can obtain energy for growth by oxidizing one-carbon compounds, such as methanol and methane, are situated between methanotrophs and methanogens. Methanogens can obtain energy for growth by converting a limited number of substrates to methane under anaerobic conditions. Three types of methanogenic pathways are known: CO2 to methane, methanol to methane, and acetate to methane. Methanogens use 2-mercaptoethanesulfonate (CoM; coenzyme M) as the terminal methyl carrier in methanogenesis and have four enzymes for CoM biosynthesis. Coenzyme B-Coenzyme M heterodisulfide reductase (Hdr), requiring for the final reaction steps of methanogenic pathway, is divided into two types: cytoplasmic HdrABC in most methanogens and membrane-bound HdrED in Methanosarcina species. In methanotrophs and methyltrophs methane is oxidized to form formaldehyde, which is at the diverging point for further oxidation to CO2 for energy source and assimilation for biosynthesis. There are three pathways that convert formaldehyde to C2 or C3 compounds: serine pathway, ribulose monophosphate pathway, and xylulose monophosphate pathway. The first two pathways are found in prokaryotes and the third is found in yeast. As a special case of methylotrophs, various amines can be used as carbon sources in trimethylamine metabolism.

## Modules complete in this genome
- Serine biosynthesis, glycerate-3P => serine (M00020)
